Organism: Opitutus terrae PB90-1, genome GCF_000019965.1 (Verrucomicrobiota); 6 of 9 orthologous groups of one pathway present.

- SecA, Preprotein translocase subunit SecA (COG0653): OTER_RS08520 (WP_012374498.1, 1004 aa)
- SecE, Preprotein translocase subunit SecE (COG0690): OTER_RS01185 (WP_012373067.1, 67 aa)
- SecY, Preprotein translocase subunit SecY (COG0201): OTER_RS01030 (WP_012373036.1, 500 aa)
- Srp, Signal recognition particle GTPase Srp/Ffh (COG0541): OTER_RS14370 (WP_012375652.1, 447 aa)
- FtsY, Signal recognition particle GTPase FtsY (COG0552): OTER_RS08710 (WP_012374530.1, 319 aa)
- YidC, Membrane protein insertase Oxa1/YidC/SpoIIIJ (COG0706): OTER_RS07455 (WP_012374294.1, 604 aa)
Not found in this genome: SecB (COG1952), SecG (COG1314), Oxa1 (COG1422)

Pathway or system: Sec pathway.
